Organism: Mariniradius saccharolyticus AK6. Proteins placed by automatic annotation (unreviewed entries).

Other members. Genes: lspA (C943_00849, M7XE84)

Pathway: lipoprotein biosynthesis (signal peptide cleavage) (protein modification) in Mariniradius saccharolyticus AK6.
